# RNA processing > mRNA silencing > miRNA pathway > miRNA biogenesis

Organism: Physcomitrium patens
Source: MapMan bin assignment (MapMan store resource 542)

RNA processing > mRNA silencing > miRNA pathway > miRNA biogenesis > DCL1-HYL1 miRNA biogenesis complex (6):
pp3c2_15900v3.1, pp3c6_280v3.1, pp3c16_11390v3.1, pp3c25_7680v3.1, pp3c1_24950v3.1, pp3c11_5370v3.1

RNA processing > mRNA silencing > miRNA pathway > miRNA biogenesis > regulatory protein (DRB2) (3):
pp3c14_16050v3.1, pp3c17_16900v3.1, pp3c17_17510v3.1

RNA processing > mRNA silencing > miRNA pathway > miRNA biogenesis > RNA helicase (SMA1) (2):
- pp3c11_13480v3.1
- pp3c2_34920v3.1

RNA processing > mRNA silencing > miRNA pathway > miRNA biogenesis > regulatory protein (RCF3) of HYL1-phosphorylation (1):
pp3c14_13560v3.1

RNA processing > mRNA silencing > miRNA pathway > miRNA biogenesis > pri-miRNA-DCL1 association factor (DAWDLE) (1):
pp3c19_14080v3.1

RNA processing > mRNA silencing > miRNA pathway > miRNA biogenesis > HYL1-interacting scaffold factor (CARP9) (1):
pp3c12_1570v3.1

RNA processing > mRNA silencing > miRNA pathway > miRNA biogenesis > regulatory RNA helicase (RH27/RH51) (2):
- pp3c1_22540v3.1
- pp3c2_17270v3.1

RNA processing > mRNA silencing > miRNA pathway > miRNA biogenesis > methyltransferase (HEN1) (1):
- pp3c1_60v3.1

RNA processing > mRNA silencing > miRNA pathway > miRNA biogenesis > cytidylyltransferase (NTP2/6/7/8) (3):
- pp3c11_18580v3.1
- pp3c22_9910v3.1
- pp3c7_3260v3.1

Identifier: 16.5.2.1
Parent bin: RNA processing > mRNA silencing > miRNA pathway
Child terms with annotated genes: RNA processing > mRNA silencing > miRNA pathway > miRNA biogenesis > DCL1-HYL1 miRNA biogenesis complex (6); RNA processing > mRNA silencing > miRNA pathway > miRNA biogenesis > regulatory protein (DRB2) (3); RNA processing > mRNA silencing > miRNA pathway > miRNA biogenesis > RNA helicase (SMA1) (2); RNA processing > mRNA silencing > miRNA pathway > miRNA biogenesis > regulatory protein (RCF3) of HYL1-phosphorylation (1); RNA processing > mRNA silencing > miRNA pathway > miRNA biogenesis > pri-miRNA-DCL1 association factor (DAWDLE) (1); RNA processing > mRNA silencing > miRNA pathway > miRNA biogenesis > HYL1-interacting scaffold factor (CARP9) (1); RNA processing > mRNA silencing > miRNA pathway > miRNA biogenesis > regulatory RNA helicase (RH27/RH51) (2); RNA processing > mRNA silencing > miRNA pathway > miRNA biogenesis > methyltransferase (HEN1) (1); RNA processing > mRNA silencing > miRNA pathway > miRNA biogenesis > cytidylyltransferase (NTP2/6/7/8) (3)
